Ubiquinone biosynthesis in beta proteobacterium KB13

Class: Cofactor biosynthesis. Proteins placed by automatic annotation (unreviewed entries).

Member: 2-methoxy-6-polyprenyl-1,4-benzoquinol methylase (EC 2.1.1.201); demethylmenaquinone methyltransferase (EC 2.1.1.163). Genes: ubiE (KB13_1136, B6BWQ5)
  a 2-methoxy-6-(all-trans-polyprenyl)benzene-1,4-diol + S-adenosyl-L-methionine = a 5-methoxy-2-methyl-3-(all-trans-polyprenyl)benzene-1,4-diol + S-adenosyl-L-homocysteine + H(+) [RHEA:28286]
  a 2-demethylmenaquinol + S-adenosyl-L-methionine = a menaquinol + S-adenosyl-L-homocysteine + H(+) [RHEA:42640]
Member: 3-demethylubiquinol 3-O-methyltransferase (EC 2.1.1.64); 2-polyprenyl-6-hydroxyphenol methylase (EC 2.1.1.222). Genes: ubiG (KB13_630, B6BTP2)
  a 3-demethylubiquinol + S-adenosyl-L-methionine = a ubiquinol + S-adenosyl-L-homocysteine + H(+) [RHEA:44380]
  a 3-(all-trans-polyprenyl)benzene-1,2-diol + S-adenosyl-L-methionine = a 2-methoxy-6-(all-trans-polyprenyl)phenol + S-adenosyl-L-homocysteine + H(+) [RHEA:31411]
Member: 3-demethoxyubiquinol 3-hydroxylase (EC 1.14.99.60). Genes: coq7 (KB13_283, B6BV20)
  a 5-methoxy-2-methyl-3-(all-trans-polyprenyl)benzene-1,4-diol + AH2 + O2 = a 3-demethylubiquinol + A + H2O [RHEA:50908]
Other members. Genes: KB13_60 (B6BUT8), ubiK (KB13_618, B6BW07), ubiB (KB13_545, B6BWQ3)
